Pathway: Pyrimidine metabolism - Cutibacterium modestum
KEGG pathway prl00240
Organism: Cutibacterium modestum (Prokaryotes > Bacteria > Actinomycetota > Cutibacterium)
The steps and any description are KEGG's general ones. This genome's genes are matched to them by orthology.
Class: Metabolism > Nucleotide metabolism

## Pyrimidine deoxyribonucleotide biosynthesis, UDP => dTTP (module M00938, complete in this genome)
1) UDP => dUDP. dUDP + Thioredoxin disulfide + H2O <=> Thioredoxin + UDP (R02018, EC 1.17.4.1). Catalysed by ribonucleoside-diphosphate reductase alpha chain: BCB70_01695, BCB70_07840; ribonucleoside-diphosphate reductase beta chain: BCB70_07835.
2) dUDP <=> dUTP. ATP + dUDP <=> ADP + dUTP (R02331, EC 2.7.4.6). Catalysed by nucleoside-diphosphate kinase: BCB70_00715.
3) dUTP => dUMP. dUTP + H2O <=> dUMP + Diphosphate (R02100, EC 3.6.1.23). Catalysed by dUTP diphosphatase: BCB70_01865.
4) dUMP => dTMP. dUMP + 5,10-Methylenetetrahydrofolate <=> Dihydrofolate + dTMP (R02101, EC 2.1.1.45). Catalysed by thymidylate synthase: BCB70_10070.
5) dTMP => dTDP. ATP + dTMP <=> ADP + dTDP (R02094, EC 2.7.4.9). Catalysed by dTMP kinase: BCB70_05380.
6) dTDP <=> dTTP. ATP + dTDP <=> ADP + dTTP (R02093, EC 2.7.4.6). Catalysed by nucleoside-diphosphate kinase: BCB70_00715.

## Deoxyribonucleotide biosynthesis, ADP/GDP/CDP/UDP => dATP/dGTP/dCTP/dUTP (module M00053, complete in this genome)
1) ADP => dADP. dADP + Thioredoxin disulfide + H2O <=> Thioredoxin + ADP (R02017, EC 1.17.4.1). Catalysed by ribonucleoside-diphosphate reductase alpha chain: BCB70_01695, BCB70_07840; ribonucleoside-diphosphate reductase beta chain: BCB70_07835.
2) dADP => dATP. ATP + dADP <=> ADP + dATP (R01137, EC 2.7.4.6). Catalysed by nucleoside-diphosphate kinase: BCB70_00715.
3) New starting compound: GDP => dGDP. dGDP + Thioredoxin disulfide + H2O <=> GDP + Thioredoxin (R02019, EC 1.17.4.1). Catalysed by ribonucleoside-diphosphate reductase alpha chain: BCB70_01695, BCB70_07840; ribonucleoside-diphosphate reductase beta chain: BCB70_07835.
4) dGDP => dGTP. ATP + dGDP <=> ADP + dGTP (R01857, EC 2.7.4.6). Catalysed by nucleoside-diphosphate kinase: BCB70_00715.
5) New starting compound: CDP => dCDP. dCDP + Thioredoxin disulfide + H2O <=> Thioredoxin + CDP (R02024, EC 1.17.4.1). Catalysed by ribonucleoside-diphosphate reductase alpha chain: BCB70_01695, BCB70_07840; ribonucleoside-diphosphate reductase beta chain: BCB70_07835.
6) dCDP <=> dCTP. ATP + dCDP <=> ADP + dCTP (R02326, EC 2.7.4.6). Catalysed by nucleoside-diphosphate kinase: BCB70_00715.
7) New starting compound: UDP => dUDP. Reaction R02018 (BCB70_01695, BCB70_07840, BCB70_07835), as in step 1 of module M00938.
8) dUDP <=> dUTP. Reaction R02331 (BCB70_00715), as in step 2 of module M00938.

## De novo pyrimidine biosynthesis, glutamine (+ PRPP) => UMP (module M00051, partly present)
1) L-Glutamine => Carbamoyl phosphate. 2 ATP + L-Glutamine + HCO3- + H2O <=> 2 ADP + Orthophosphate + L-Glutamate + Carbamoyl phosphate (R00575, EC 6.3.5.5). Catalysed by carbamoyl-phosphate synthase large subunit: BCB70_01560; carbamoyl-phosphate synthase small subunit: BCB70_01555.
2) Carbamoyl phosphate => N-Carbamoyl-L-aspartate. Carbamoyl phosphate + L-Aspartate <=> Orthophosphate + N-Carbamoyl-L-aspartate (R01397, EC 2.1.3.2). Catalysed by aspartate carbamoyltransferase catalytic subunit: BCB70_01545.
3) N-Carbamoyl-L-aspartate <=> (S)-Dihydroorotate. (S)-Dihydroorotate + H2O <=> N-Carbamoyl-L-aspartate (R01993, EC 3.5.2.3). Catalysed by dihydroorotase: BCB70_01550.
4) (S)-Dihydroorotate <=> Orotate. (S)-Dihydroorotate + Fumarate <=> Orotate + Succinate (R01867, EC 1.3.98.1). Catalysed by dihydroorotate dehydrogenase (fumarate): BCB70_05810. Alternatively: (S)-Dihydroorotate + NAD+ <=> Orotate + H+ + NADH (R01869, EC 1.3.1.14). Catalysed by dihydroorotate dehydrogenase electron transfer subunit: BCB70_01565; dihydroorotate dehydrogenase (NAD+) catalytic subunit: BCB70_01570.
5) Orotate + 5-Phospho-alpha-D-ribose 1-diphosphate <=> Orotidine 5'-phosphate. Orotidine 5'-phosphate + Diphosphate <=> Orotate + 5-Phospho-alpha-D-ribose 1-diphosphate (R01870, EC 2.4.2.10). Catalysed by orotate phosphoribosyltransferase: BCB70_01580.
6) Orotidine 5'-phosphate => UMP. Orotidine 5'-phosphate <=> UMP + CO2 (R00965, EC 4.1.1.23). Catalysed by orotidine-5'-phosphate decarboxylase: BCB70_01575.

## Pyrimidine ribonucleotide biosynthesis, UMP => UDP/UTP,CDP/CTP (module M00052, partly present)
1) UMP <=> UDP. Reaction R00158. No gene is listed for this step.
2) UDP <=> UTP. ATP + UDP <=> ADP + UTP (R00156, EC 2.7.4.6). Catalysed by nucleoside-diphosphate kinase: BCB70_00715.
3) UTP => CTP. ATP + UTP + Ammonia <=> ADP + Orthophosphate + CTP (R00571, EC 6.3.4.2). Catalysed by CTP synthase: BCB70_03575. Alternatively: ATP + UTP + L-Glutamine + H2O <=> ADP + Orthophosphate + CTP + L-Glutamate (R00573, EC 6.3.4.2). Catalysed by CTP synthase: BCB70_03575.
4) CTP <=> CDP. ATP + CDP <=> ADP + CTP (R00570, EC 2.7.4.6). Catalysed by nucleoside-diphosphate kinase: BCB70_00715.

## Further reactions
  3-Ureidopropionate => beta-Alanine. 3-Ureidopropionate + H2O <=> beta-Alanine + CO2 + Ammonia (R00905, EC 3.5.1.6). Catalysed by beta-ureidopropionase / N-carbamoyl-L-amino-acid hydrolase: BCB70_07600.
  (R)-3-Ureidoisobutyrate => (R)-3-Amino-2-methylpropanoate. (R)-3-Ureidoisobutyrate + H2O <=> (R)-3-Amino-2-methylpropanoate + CO2 + Ammonia (R04666, EC 3.5.1.6). Catalysed by beta-ureidopropionase / N-carbamoyl-L-amino-acid hydrolase: BCB70_07600.
  Uracil => UMP. UMP + Diphosphate <=> Uracil + 5-Phospho-alpha-D-ribose 1-diphosphate (R00966, EC 2.4.2.9). Catalysed by uracil phosphoribosyltransferase: BCB70_07475; pyrimidine operon attenuation protein / uracil phosphoribosyltransferase: BCB70_01540.
  UMP => Uridine. UMP + H2O <=> Uridine + Orthophosphate (R00963, EC 3.1.3.5). Catalysed by 5'-nucleotidase: BCB70_08640.
  Uridine => UMP. ATP + Uridine <=> ADP + UMP (R00964, EC 2.7.1.48). Catalysed by uridine kinase: BCB70_09750.
  Uridine => UMP. UTP + Uridine <=> UDP + UMP (R00967). Catalysed by uridine kinase: BCB70_09750.
  Uridine => UMP. GTP + Uridine <=> GDP + UMP (R00968, EC 2.7.1.48). Catalysed by uridine kinase: BCB70_09750.
  Uridine => UMP. ITP + Uridine <=> IDP + UMP (R00970). Catalysed by uridine kinase: BCB70_09750.
  Uridine => UMP. dGTP + Uridine <=> dGDP + UMP (R01880). Catalysed by uridine kinase: BCB70_09750.
  Uridine => UMP. dTTP + Uridine <=> dTDP + UMP (R02097). Catalysed by uridine kinase: BCB70_09750.
  Uridine => UMP. dCTP + Uridine <=> dCDP + UMP (R02327). Catalysed by uridine kinase: BCB70_09750.
  Uridine => UMP. dUTP + Uridine <=> dUDP + UMP (R02332). Catalysed by uridine kinase: BCB70_09750.
  dUMP => dUDP. ATP + dUMP <=> ADP + dUDP (R02098, EC 2.7.4.9). Catalysed by dTMP kinase: BCB70_05380.
  dUMP => Deoxyuridine. dUMP + H2O <=> Deoxyuridine + Orthophosphate (R02102, EC 3.1.3.5). Catalysed by 5'-nucleotidase: BCB70_08640.
  Deoxyuridine => dUMP. ATP + Deoxyuridine <=> ADP + dUMP (R02099, EC 2.7.1.21). Catalysed by thymidine kinase: BCB70_01840.
  Deoxyuridine <=> Uracil. Deoxyuridine + Orthophosphate <=> Uracil + 2-Deoxy-D-ribose 1-phosphate (R02484, EC 2.4.2.4). Catalysed by thymidine phosphorylase: BCB70_03460.
  dTMP => Thymidine. dTMP + H2O <=> Thymidine + Orthophosphate (R01569, EC 3.1.3.5). Catalysed by 5'-nucleotidase: BCB70_08640.
  Thymidine => dTMP. ATP + Thymidine <=> ADP + dTMP (R01567, EC 2.7.1.21). Catalysed by thymidine kinase: BCB70_01840.
  Thymidine <=> Thymine + 2-Deoxy-D-ribose 1-phosphate. Thymidine + Orthophosphate <=> Thymine + 2-Deoxy-D-ribose 1-phosphate (R01570, EC 2.4.2.4). Catalysed by thymidine phosphorylase: BCB70_03460.
  dTTP => dTMP. dTTP + H2O <=> dTMP + Diphosphate (R11323, EC 3.6.1.-). Catalysed by nucleoside triphosphate pyrophosphatase: BCB70_09865.
  UTP => UMP. UTP + H2O <=> UMP + Diphosphate (R00662, EC 3.6.1.-). Catalysed by nucleoside triphosphate pyrophosphatase: BCB70_09865.
  UTP => dUTP. UTP + Formate <=> dUTP + CO2 + H2O (R11635, EC 1.1.98.6). Catalysed by ribonucleoside-triphosphate reductase (formate): BCB70_07765.
  CTP => CMP. CTP + H2O <=> CMP + Diphosphate (R00515, EC 3.6.1.-). Catalysed by nucleoside triphosphate pyrophosphatase: BCB70_09865.
  Cytidine => CMP. ATP + Cytidine <=> ADP + CMP (R00513, EC 2.7.1.48). Catalysed by uridine kinase: BCB70_09750.
  CMP => Cytidine. CMP + H2O <=> Cytidine + Orthophosphate (R00511, EC 3.1.3.5). Catalysed by 5'-nucleotidase: BCB70_08640.
  Cytidine => CMP. UTP + Cytidine <=> UDP + CMP (R00516). Catalysed by uridine kinase: BCB70_09750.
  CMP <=> CDP. ATP + CMP <=> ADP + CDP (R00512, EC 2.7.4.25). Catalysed by CMP/dCMP kinase: BCB70_02650.
  dCMP => dUMP. dCMP + H2O <=> dUMP + Ammonia (R01663, EC 3.5.4.12). Catalysed by dCMP deaminase: BCB70_08665.
  dCMP => Deoxycytidine. dCMP + H2O <=> Deoxycytidine + Orthophosphate (R01664, EC 3.1.3.5). Catalysed by 5'-nucleotidase: BCB70_08640.
  dCMP <=> dCDP. ATP + dCMP <=> ADP + dCDP (R01665, EC 2.7.4.25). Catalysed by CMP/dCMP kinase: BCB70_02650.
  2'-Deoxy-5-hydroxymethylcytidine-5'-diphosphate => 2'-Deoxy-5-hydroxymethylcytidine-5'-triphosphate. 2'-Deoxy-5-hydroxymethylcytidine-5'-diphosphate + ATP <=> 2'-Deoxy-5-hydroxymethylcytidine-5'-triphosphate + ADP (R00139, EC 2.7.4.6). Catalysed by nucleoside-diphosphate kinase: BCB70_00715.
  Deoxycytidine => Deoxyuridine. Deoxycytidine + H2O <=> Deoxyuridine + Ammonia (R02485, EC 3.5.4.5). Catalysed by cytidine deaminase: BCB70_09725.
  Cytidine => CMP. GTP + Cytidine <=> GDP + CMP (R00517, EC 2.7.1.48). Catalysed by uridine kinase: BCB70_09750.
  Cytidine => CMP. dATP + Cytidine <=> dADP + CMP (R01548). Catalysed by uridine kinase: BCB70_09750.
  Cytidine => Uridine. Cytidine + H2O <=> Uridine + Ammonia (R01878, EC 3.5.4.5). Catalysed by cytidine deaminase: BCB70_09725.
  Cytidine => CMP. dGTP + Cytidine <=> dGDP + CMP (R02091). Catalysed by uridine kinase: BCB70_09750.
  Cytidine => CMP. dCTP + Cytidine <=> dCDP + CMP (R02371). Catalysed by uridine kinase: BCB70_09750.
  Cytidine => CMP. dUTP + Cytidine <=> dUDP + CMP (R02372). Catalysed by uridine kinase: BCB70_09750.
  CTP => dCTP. CTP + Formate <=> dCTP + CO2 + H2O (R11636, EC 1.1.98.6). Catalysed by ribonucleoside-triphosphate reductase (formate): BCB70_07765.

## Modules complete in this genome
  Deoxyribonucleotide biosynthesis, ADP/GDP/CDP/UDP => dATP/dGTP/dCTP/dUTP (M00053)
  Pyrimidine deoxyribonucleotide biosynthesis, UDP => dTTP (M00938)
